One subsystem of EMBL GEMs Atopobium deltae DNF00019, a genome-scale metabolic model of Atopobium deltae DNF00019: 7 reactions and 2 genes.
The model file names no subsystems; reactions are grouped by the subsystem or pathway that their identifiers have in BiGG, VMH, KEGG or MetaCyc, so a group may be only a fragment of its pathway.

reaction | equation | compartment | EC | gene rule | PMID
Aspartate-semialdehyde dehydrogenase | L-Aspartate 4-semialdehyde + NADP+ + Phosphate ⇌ 4-Phospho-L-aspartate + H+ + NADPH | cytosol | 1.2.1.11 | - | -
Aspartate kinase | L-Aspartate + ATP ⇌ 4-Phospho-L-aspartate + ADP | cytosol | 2.7.2.4 | - | -
Dihydrodipicolinate synthase | L-Aspartate 4-semialdehyde + Pyruvate → 2,3-Dihydrodipicolinate + H+ + 2 H2O | cytosol | - | WP_082715478.1 | -
Succinyl-diaminopimelate desuccinylase | H2O + N-Succinyl-LL-2,6-diaminoheptanedioate → LL-2,6-Diaminoheptanedioate + Succinate | cytosol | 3.5.1.18 | WP_066304382.1 | -
Diaminopimelate epimerase | LL-2,6-Diaminoheptanedioate ⇌ Meso-2,6-Diaminoheptanedioate | cytosol | 5.1.1.7 | - | -
Succinyldiaminopimelate transaminase | 2-Oxoglutarate + N-Succinyl-LL-2,6-diaminoheptanedioate ⇌ L-Glutamate + N-Succinyl-2-L-amino-6-oxoheptanedioate | cytosol | 2.6.1.17 | - | -
Tetrahydrodipicolinate succinylase | H2O + Succinyl-CoA + 2,3,4,5-Tetrahydrodipicolinate → CoA + N-Succinyl-2-L-amino-6-oxoheptanedioate | cytosol | 2.3.1.117 | - | -

Genes: WP_082715478.1, WP_066304382.1

Subsystem: Threonine and Lysine Metabolism